Methane metabolism - Gluconacetobacter diazotrophicus PA1 5 (Brazil)
KEGG pathway gdi00680
Organism: Gluconacetobacter diazotrophicus PA1 5 (Brazil) (Prokaryotes > Bacteria > Alphaproteobacteria > Gluconacetobacter)
Derived from the reference map by orthology, which does not show that the pathway is active here.
Class: Metabolism > Energy metabolism

[Serine biosynthesis, glycerate-3P => serine (module M00020, complete in this genome)]
Step 1: 3-Phospho-D-glycerate => 3-Phosphonooxypyruvate. 3-Phospho-D-glycerate + NAD+ <=> 3-Phosphonooxypyruvate + NADH + H+ (R01513, EC 1.1.1.95). Catalysed by D-3-phosphoglycerate dehydrogenase / 2-oxoglutarate reductase: GDI0211, serA (GDI1874).
Step 2: 3-Phosphonooxypyruvate => O-Phospho-L-serine. O-Phospho-L-serine + 2-Oxoglutarate <=> 3-Phosphonooxypyruvate + L-Glutamate (R04173, EC 2.6.1.52). Catalysed by phosphoserine aminotransferase: GDI2257.
Step 3: O-Phospho-L-serine => L-Serine. O-Phospho-L-serine + H2O <=> L-Serine + Orthophosphate (R00582, EC 3.1.3.3). Catalysed by phosphoserine phosphatase: serB (GDI0020).

[Further reactions]
  Glycine => L-Serine. 5,10-Methylenetetrahydrofolate + Glycine + H2O <=> Tetrahydrofolate + L-Serine (R00945, EC 2.1.2.1). Catalysed by glycine hydroxymethyltransferase: glyA (GDI3012).
  2-Phospho-D-glycerate <=> Phosphoenolpyruvate. 2-Phospho-D-glycerate <=> Phosphoenolpyruvate + H2O (R00658, EC 4.2.1.11). Catalysed by enolase 1/2/3: eno (GDI1927).
  Phosphoenolpyruvate => Oxaloacetate. Orthophosphate + Oxaloacetate <=> H2O + Phosphoenolpyruvate + CO2 (R00345, EC 4.1.1.31). Catalysed by phosphoenolpyruvate carboxylase: ppc (GDI3062).
  Acetate <=> Acetyl phosphate. ATP + Acetate <=> ADP + Acetyl phosphate (R00315, EC 2.7.2.1). Catalysed by acetate kinase: ackA (GDI1618).
  Acetyl phosphate <=> Acetyl-CoA. Acetyl-CoA + Orthophosphate <=> CoA + Acetyl phosphate (R00230, EC 2.3.1.8). Catalysed by phosphate acetyltransferase: pta (GDI2163).
  Acetate <=> Acetyl-CoA. ATP + Acetate + CoA <=> AMP + Diphosphate + Acetyl-CoA (R00235, EC 6.2.1.1). Catalysed by acetyl-CoA synthetase: acsA (GDI2446).
  Glycerone phosphate <=> D-Fructose 1,6-bisphosphate. D-Fructose 1,6-bisphosphate <=> Glycerone phosphate + D-Glyceraldehyde 3-phosphate (R01068, EC 4.1.2.13). Catalysed by fructose-bisphosphate aldolase, class I: fbaB (GDI0491).
  D-Fructose 1,6-bisphosphate => D-Fructose 6-phosphate. D-Fructose 1,6-bisphosphate + H2O <=> D-Fructose 6-phosphate + Orthophosphate (R00762, EC 3.1.3.11). Catalysed by fructose-1,6-bisphosphatase II / sedoheptulose-1,7-bisphosphatase: glpX (GDI1032).
  L-Serine => 5,10-Methylenetetrahydromethanopterin. L-Serine + 5,6,7,8-Tetrahydromethanopterin <=> 5,10-Methylenetetrahydromethanopterin + Glycine + H2O (R09099, EC 2.1.2.1). Catalysed by glycine hydroxymethyltransferase: glyA.
  2-Phospho-D-glycerate <=> 3-Phospho-D-glycerate (R01518, EC 5.4.2.12). Catalysed by 2,3-bisphosphoglycerate-independent phosphoglycerate mutase: GDI3347.
  Methylamine => Formaldehyde. Methylamine + H2O + 2 Amicyanin <=> Formaldehyde + Ammonia + 2 Reduced amicyanin + 2 H+ (R00606, EC 1.4.9.1). Catalysed by methylamine dehydrogenase light chain: mauA (GDI0273), mauA (GDI1807); methylamine dehydrogenase heavy chain: mauB (GDI0271), mauB (GDI1806).
  S-(Hydroxymethyl)glutathione => S-Formylglutathione. S-(Hydroxymethyl)glutathione + NAD+ <=> S-Formylglutathione + NADH + H+ (R06983, EC 1.1.1.284). Catalysed by S-(hydroxymethyl)glutathione dehydrogenase / alcohol dehydrogenase: frmA (GDI1852).
  S-Formylglutathione => Formate. S-Formylglutathione + H2O <=> Formate + Glutathione (R00527, EC 3.1.2.12). Catalysed by S-formylglutathione hydrolase: GDI1853.

[Modules complete in this genome]
  Serine biosynthesis, glycerate-3P => serine (M00020)
